ecModel_batch_curated (Yeast-Species-GEMs, ec_Kluyveromyces_marxianus_GEM): Inositol phosphate metabolism (part 1 of 2)
Organism: Kluyveromyces marxianus
193 reactions and 19 genes.

reaction | equation | compartment | EC | gene rule | PMID
myo-inositol-1-phosphate synthase | D-glucose 6-phosphate → 1D-myo-inositol 1-phosphate | cytoplasm | 5.5.1.4 | INO1 | -
myo-inositol 1-phosphatase | 1D-myo-inositol 1-phosphate + H2O → myo-inositol + phosphate | cytoplasm | 3.1.3.25 | INM1 | -
phosphatidylinositol 4-kinase (1-16:0, 2-16:1), vacuolar membrane | 1-phosphatidyl-1D-myo-inositol (1-16:0, 2-16:1) + ATP → H+ + ADP + 1-phosphatidyl-1D-myo-inositol 4-phosphate (1-16:0, 2-16:1) | vacuolar membrane | 2.7.1.67 | LSB6 | -
phosphatidylinositol 4-kinase (1-16:1, 2-16:1), vacuolar membrane | ATP + 1-phosphatidyl-1D-myo-inositol (1-16:1, 2-16:1) → H+ + ADP + 1-phosphatidyl-1D-myo-inositol 4-phosphate (1-16:1, 2-16:1) | vacuolar membrane | 2.7.1.67 | LSB6 | -
phosphatidylinositol 4-kinase (1-18:0, 2-16:1), vacuolar membrane | ATP + 1-phosphatidyl-1D-myo-inositol (1-18:0, 2-16:1) → H+ + ADP + 1-phosphatidyl-1D-myo-inositol 4-phosphate (1-18:0, 2-16:1) | vacuolar membrane | 2.7.1.67 | LSB6 | -
phosphatidylinositol 4-kinase (1-18:1, 2-16:1), vacuolar membrane | ATP + 1-phosphatidyl-1D-myo-inositol (1-18:1, 2-16:1) → H+ + ADP + 1-phosphatidyl-1D-myo-inositol 4-phosphate (1-18:1, 2-16:1) | vacuolar membrane | 2.7.1.67 | LSB6 | -
phosphatidylinositol 4-kinase (1-16:0, 2-18:1), vacuolar membrane | ATP + 1-phosphatidyl-1D-myo-inositol (1-16:0, 2-18:1) → H+ + ADP + 1-phosphatidyl-1D-myo-inositol 4-phosphate (1-16:0, 2-18:1) | vacuolar membrane | 2.7.1.67 | LSB6 | -
phosphatidylinositol 4-kinase (1-16:1, 2-18:1), vacuolar membrane | ATP + 1-phosphatidyl-1D-myo-inositol (1-16:1, 2-18:1) → H+ + ADP + 1-phosphatidyl-1D-myo-inositol 4-phosphate (1-16:1, 2-18:1) | vacuolar membrane | 2.7.1.67 | LSB6 | -
phosphatidylinositol 4-kinase (1-18:0, 2-18:1), vacuolar membrane | ATP + 1-phosphatidyl-1D-myo-inositol (1-18:0, 2-18:1) → H+ + ADP + 1-phosphatidyl-1D-myo-inositol 4-phosphate (1-18:0, 2-18:1) | vacuolar membrane | 2.7.1.67 | LSB6 | -
phosphatidylinositol 4-kinase (1-18:1, 2-18:1), vacuolar membrane | ATP + 1-phosphatidyl-1D-myo-inositol (1-18:1, 2-18:1) → H+ + ADP + 1-phosphatidyl-1D-myo-inositol 4-phosphate (1-18:1, 2-18:1) | vacuolar membrane | 2.7.1.67 | LSB6 | -
phosphatidylinositol 4-kinase (1-16:0, 2-16:1), nucleus | ATP + 1-phosphatidyl-1D-myo-inositol (1-16:0, 2-16:1) → ADP + H+ + 1-phosphatidyl-1D-myo-inositol 4-phosphate (1-16:0, 2-16:1) | nucleus | 2.7.1.67 | PIK1 | -
PI 4-P 5-kinase (1-16:0, 2-16:1), nucleus | ATP + 1-phosphatidyl-1D-myo-inositol 4-phosphate (1-16:0, 2-16:1) → ADP + H+ + 1-phosphatidyl-1D-myo-inositol 4,5-bisphosphate (1-16:0, 2-16:1) | nucleus | 2.7.1.68 | MSS4 | -
PI 4,5-P2 phospholipase C (1-16:0, 2-16:1), nucleus (No1) | H2O [nucleus] + 1-phosphatidyl-1D-myo-inositol 4,5-bisphosphate (1-16:0, 2-16:1) [nucleus] + 3.2023e-07 prot_W0TJL8 [cytoplasm] → 1D-myo-inositol 1,4,5-trisphosphate [nucleus] + H+ [nucleus] + diglyceride (1-16:0, 2-16:1) [nucleus] | several | - | PLC1 | -
inositol-1,4,5-triphosphate 6-kinase, nucleus (No1) | 1D-myo-inositol 1,4,5-trisphosphate [nucleus] + ATP [nucleus] + H+ [nucleus] + 7.8468e-07 prot_W0TCN9 [cytoplasm] → 1D-myo-inositol 1,4,5,6-tetrakisphosphate [nucleus] + ADP [nucleus] | several | - | ARG82 | -
inositol-1,4,5,6- tetrakisphosphate 3-kinase, nucleus (No1) | 1D-myo-inositol 1,4,5,6-tetrakisphosphate [nucleus] + ATP [nucleus] + H+ [nucleus] + 7.8468e-07 prot_W0TCN9 [cytoplasm] → ADP [nucleus] + myo-inositol 1,3,4,5,6-pentakisphosphate [nucleus] | several | - | ARG82 | -
inositol-1,3,4,5,6-pentakisphosphate 2-kinase (No1) | ATP [nucleus] + H+ [nucleus] + myo-inositol 1,3,4,5,6-pentakisphosphate [nucleus] + 0.00037844 prot_W0TGM3 [cytoplasm] → ADP [nucleus] + myo-inositol hexakisphosphate [nucleus] | several | - | IPK1 | -
inositol-1,4,5-trisphosphate 3-kinase, nucleus (No1) | 1D-myo-inositol 1,4,5-trisphosphate [nucleus] + ATP [nucleus] + H+ [nucleus] + 7.8468e-07 prot_W0TCN9 [cytoplasm] → 1D-myo-inositol 1,3,4,5-tetrakisphosphate [nucleus] + ADP [nucleus] | several | - | ARG82 | -
inositol-1,3,4,5-triphosphate 6-kinase, nucleus (No1) | 1D-myo-inositol 1,3,4,5-tetrakisphosphate [nucleus] + ATP [nucleus] + H+ [nucleus] + 7.8468e-07 prot_W0TCN9 [cytoplasm] → ADP [nucleus] + myo-inositol 1,3,4,5,6-pentakisphosphate [nucleus] | several | - | ARG82 | -
phosphatidylinositol 4-kinase (1-16:1, 2-16:1), nucleus | ATP + 1-phosphatidyl-1D-myo-inositol (1-16:1, 2-16:1) → ADP + H+ + 1-phosphatidyl-1D-myo-inositol 4-phosphate (1-16:1, 2-16:1) | nucleus | 2.7.1.67 | PIK1 | -
PI 4-P 5-kinase (1-16:1, 2-16:1), nucleus | ATP + 1-phosphatidyl-1D-myo-inositol 4-phosphate (1-16:1, 2-16:1) → ADP + H+ + 1-phosphatidyl-1D-myo-inositol 4,5-bisphosphate (1-16:1, 2-16:1) | nucleus | 2.7.1.68 | MSS4 | -
PI 4,5-P2 phospholipase C (1-16:1, 2-16:1), nucleus (No1) | H2O [nucleus] + 1-phosphatidyl-1D-myo-inositol 4,5-bisphosphate (1-16:1, 2-16:1) [nucleus] + 3.2023e-07 prot_W0TJL8 [cytoplasm] → 1D-myo-inositol 1,4,5-trisphosphate [nucleus] + H+ [nucleus] + diglyceride (1-16:1, 2-16:1) [nucleus] | several | - | PLC1 | -
phosphatidylinositol 4-kinase (1-18:0, 2-16:1), nucleus | ATP + 1-phosphatidyl-1D-myo-inositol (1-18:0, 2-16:1) → ADP + H+ + 1-phosphatidyl-1D-myo-inositol 4-phosphate (1-18:0, 2-16:1) | nucleus | 2.7.1.67 | PIK1 | -
PI 4-P 5-kinase (1-18:0, 2-16:1), nucleus | ATP + 1-phosphatidyl-1D-myo-inositol 4-phosphate (1-18:0, 2-16:1) → ADP + H+ + 1-phosphatidyl-1D-myo-inositol 4,5-bisphosphate (1-18:0, 2-16:1) | nucleus | 2.7.1.68 | MSS4 | -
PI 4,5-P2 phospholipase C (1-18:0, 2-16:1), nucleus (No1) | H2O [nucleus] + 1-phosphatidyl-1D-myo-inositol 4,5-bisphosphate (1-18:0, 2-16:1) [nucleus] + 3.2023e-07 prot_W0TJL8 [cytoplasm] → 1D-myo-inositol 1,4,5-trisphosphate [nucleus] + H+ [nucleus] + diglyceride (1-18:0, 2-16:1) [nucleus] | several | - | PLC1 | -
phosphatidylinositol 4-kinase (1-18:1, 2-16:1), nucleus | ATP + 1-phosphatidyl-1D-myo-inositol (1-18:1, 2-16:1) → ADP + H+ + 1-phosphatidyl-1D-myo-inositol 4-phosphate (1-18:1, 2-16:1) | nucleus | 2.7.1.67 | PIK1 | -
PI 4-P 5-kinase (1-18:1, 2-16:1), nucleus | ATP + 1-phosphatidyl-1D-myo-inositol 4-phosphate (1-18:1, 2-16:1) → ADP + H+ + 1-phosphatidyl-1D-myo-inositol 4,5-bisphosphate (1-18:1, 2-16:1) | nucleus | 2.7.1.68 | MSS4 | -
PI 4,5-P2 phospholipase C (1-18:1, 2-16:1), nucleus (No1) | H2O [nucleus] + 1-phosphatidyl-1D-myo-inositol 4,5-bisphosphate (1-18:1, 2-16:1) [nucleus] + 3.2023e-07 prot_W0TJL8 [cytoplasm] → 1D-myo-inositol 1,4,5-trisphosphate [nucleus] + H+ [nucleus] + diglyceride (1-18:1, 2-16:1) [nucleus] | several | - | PLC1 | -
phosphatidylinositol 4-kinase (1-16:0, 2-18:1), nucleus | ATP + 1-phosphatidyl-1D-myo-inositol (1-16:0, 2-18:1) → ADP + H+ + 1-phosphatidyl-1D-myo-inositol 4-phosphate (1-16:0, 2-18:1) | nucleus | 2.7.1.67 | PIK1 | -
PI 4-P 5-kinase (1-16:0, 2-18:1), nucleus | ATP + 1-phosphatidyl-1D-myo-inositol 4-phosphate (1-16:0, 2-18:1) → ADP + H+ + 1-phosphatidyl-1D-myo-inositol 4,5-bisphosphate (1-16:0, 2-18:1) | nucleus | 2.7.1.68 | MSS4 | -
PI 4,5-P2 phospholipase C (1-16:0, 2-18:1), nucleus (No1) | H2O [nucleus] + 1-phosphatidyl-1D-myo-inositol 4,5-bisphosphate (1-16:0, 2-18:1) [nucleus] + 3.2023e-07 prot_W0TJL8 [cytoplasm] → 1D-myo-inositol 1,4,5-trisphosphate [nucleus] + H+ [nucleus] + diglyceride (1-16:0, 2-18:1) [nucleus] | several | - | PLC1 | -
phosphatidylinositol 4-kinase (1-16:1, 2-18:1), nucleus | ATP + 1-phosphatidyl-1D-myo-inositol (1-16:1, 2-18:1) → ADP + H+ + 1-phosphatidyl-1D-myo-inositol 4-phosphate (1-16:1, 2-18:1) | nucleus | 2.7.1.67 | PIK1 | -
PI 4-P 5-kinase (1-16:1, 2-18:1), nucleus | ATP + 1-phosphatidyl-1D-myo-inositol 4-phosphate (1-16:1, 2-18:1) → ADP + H+ + 1-phosphatidyl-1D-myo-inositol 4,5-bisphosphate (1-16:1, 2-18:1) | nucleus | 2.7.1.68 | MSS4 | -
PI 4,5-P2 phospholipase C (1-16:1, 2-18:1), nucleus (No1) | H2O [nucleus] + 1-phosphatidyl-1D-myo-inositol 4,5-bisphosphate (1-16:1, 2-18:1) [nucleus] + 3.2023e-07 prot_W0TJL8 [cytoplasm] → 1D-myo-inositol 1,4,5-trisphosphate [nucleus] + H+ [nucleus] + diglyceride (1-16:1, 2-18:1) [nucleus] | several | - | PLC1 | -
phosphatidylinositol 4-kinase (1-18:0, 2-18:1), nucleus | ATP + 1-phosphatidyl-1D-myo-inositol (1-18:0, 2-18:1) → ADP + H+ + 1-phosphatidyl-1D-myo-inositol 4-phosphate (1-18:0, 2-18:1) | nucleus | 2.7.1.67 | PIK1 | -
PI 4-P 5-kinase (1-18:0, 2-18:1), nucleus | ATP + 1-phosphatidyl-1D-myo-inositol 4-phosphate (1-18:0, 2-18:1) → ADP + H+ + 1-phosphatidyl-1D-myo-inositol 4,5-bisphosphate (1-18:0, 2-18:1) | nucleus | 2.7.1.68 | MSS4 | -
PI 4,5-P2 phospholipase C (1-18:0, 2-18:1), nucleus (No1) | H2O [nucleus] + 1-phosphatidyl-1D-myo-inositol 4,5-bisphosphate (1-18:0, 2-18:1) [nucleus] + 3.2023e-07 prot_W0TJL8 [cytoplasm] → 1D-myo-inositol 1,4,5-trisphosphate [nucleus] + H+ [nucleus] + diglyceride (1-18:0, 2-18:1) [nucleus] | several | - | PLC1 | -
phosphatidylinositol 4-kinase (1-18:1, 2-18:1), nucleus | ATP + 1-phosphatidyl-1D-myo-inositol (1-18:1, 2-18:1) → ADP + H+ + 1-phosphatidyl-1D-myo-inositol 4-phosphate (1-18:1, 2-18:1) | nucleus | 2.7.1.67 | PIK1 | -
PI 4-P 5-kinase (1-18:1, 2-18:1), nucleus | ATP + 1-phosphatidyl-1D-myo-inositol 4-phosphate (1-18:1, 2-18:1) → ADP + H+ + 1-phosphatidyl-1D-myo-inositol 4,5-bisphosphate (1-18:1, 2-18:1) | nucleus | 2.7.1.68 | MSS4 | -
PI 4,5-P2 phospholipase C (1-18:1, 2-18:1), nucleus (No1) | H2O [nucleus] + 1-phosphatidyl-1D-myo-inositol 4,5-bisphosphate (1-18:1, 2-18:1) [nucleus] + 3.2023e-07 prot_W0TJL8 [cytoplasm] → 1D-myo-inositol 1,4,5-trisphosphate [nucleus] + H+ [nucleus] + diglyceride (1-18:1, 2-18:1) [nucleus] | several | - | PLC1 | -
PI 3-P 5-kinase (1-16:0, 2-16:1), vacuolar membrane | ATP + 1-phosphatidyl-1D-myo-inositol 3-phosphate (1-16:0, 2-16:1) → H+ + ADP + 1-phosphatidyl-1D-myo-inositol 3,5-bisphosphate (1-16:0, 2-16:1) | vacuolar membrane | 2.7.1.150 | FAB1 | -
PI 3-P 5-kinase (1-16:1, 2-16:1), vacuolar membrane | ATP + 1-phosphatidyl-1D-myo-inositol 3-phosphate (1-16:1, 2-16:1) → H+ + ADP + 1-phosphatidyl-1D-myo-inositol 3,5-bisphosphate (1-16:1, 2-16:1) | vacuolar membrane | 2.7.1.150 | FAB1 | -
PI 3-P 5-kinase (1-18:0, 2-16:1), vacuolar membrane | ATP + 1-phosphatidyl-1D-myo-inositol 3-phosphate (1-18:0, 2-16:1) → H+ + ADP + 1-phosphatidyl-1D-myo-inositol 3,5-bisphosphate (1-18:0, 2-16:1) | vacuolar membrane | 2.7.1.150 | FAB1 | -
PI 3-P 5-kinase (1-18:1, 2-16:1), vacuolar membrane | ATP + 1-phosphatidyl-1D-myo-inositol 3-phosphate (1-18:1, 2-16:1) → H+ + ADP + 1-phosphatidyl-1D-myo-inositol 3,5-bisphosphate (1-18:1, 2-16:1) | vacuolar membrane | 2.7.1.150 | FAB1 | -
PI 3-P 5-kinase (1-16:0, 2-18:1), vacuolar membrane | ATP + 1-phosphatidyl-1D-myo-inositol 3-phosphate (1-16:0, 2-18:1) → H+ + ADP + 1-phosphatidyl-1D-myo-inositol 3,5-bisphosphate (1-16:0, 2-18:1) | vacuolar membrane | 2.7.1.150 | FAB1 | -
PI 3-P 5-kinase (1-16:1, 2-18:1), vacuolar membrane | ATP + 1-phosphatidyl-1D-myo-inositol 3-phosphate (1-16:1, 2-18:1) → H+ + ADP + 1-phosphatidyl-1D-myo-inositol 3,5-bisphosphate (1-16:1, 2-18:1) | vacuolar membrane | 2.7.1.150 | FAB1 | -
PI 3-P 5-kinase (1-18:0, 2-18:1), vacuolar membrane | ATP + 1-phosphatidyl-1D-myo-inositol 3-phosphate (1-18:0, 2-18:1) → H+ + ADP + 1-phosphatidyl-1D-myo-inositol 3,5-bisphosphate (1-18:0, 2-18:1) | vacuolar membrane | 2.7.1.150 | FAB1 | -
PI 3-P 5-kinase (1-18:1, 2-18:1), vacuolar membrane | ATP + 1-phosphatidyl-1D-myo-inositol 3-phosphate (1-18:1, 2-18:1) → H+ + ADP + 1-phosphatidyl-1D-myo-inositol 3,5-bisphosphate (1-18:1, 2-18:1) | vacuolar membrane | 2.7.1.150 | FAB1 | -
PI 3-P phosphatase (1-16:0, 2-16:1), ER membrane | H2O + 1-phosphatidyl-1D-myo-inositol 3-phosphate (1-16:0, 2-16:1) → phosphate + 1-phosphatidyl-1D-myo-inositol (1-16:0, 2-16:1) | endoplasmic reticulum membrane | 3.1.3.- | SAC1 | -
PI 3-P phosphatase (1-16:1, 2-16:1), ER membrane | H2O + 1-phosphatidyl-1D-myo-inositol 3-phosphate (1-16:1, 2-16:1) → phosphate + 1-phosphatidyl-1D-myo-inositol (1-16:1, 2-16:1) | endoplasmic reticulum membrane | 3.1.3.- | SAC1 | -
PI 3-P phosphatase (1-18:0, 2-16:1), ER membrane | H2O + 1-phosphatidyl-1D-myo-inositol 3-phosphate (1-18:0, 2-16:1) → phosphate + 1-phosphatidyl-1D-myo-inositol (1-18:0, 2-16:1) | endoplasmic reticulum membrane | 3.1.3.- | SAC1 | -
PI 3-P phosphatase (1-18:1, 2-16:1), ER membrane | H2O + 1-phosphatidyl-1D-myo-inositol 3-phosphate (1-18:1, 2-16:1) → phosphate + 1-phosphatidyl-1D-myo-inositol (1-18:1, 2-16:1) | endoplasmic reticulum membrane | 3.1.3.- | SAC1 | -
PI 3-P phosphatase (1-16:0, 2-18:1), ER membrane | H2O + 1-phosphatidyl-1D-myo-inositol 3-phosphate (1-16:0, 2-18:1) → phosphate + 1-phosphatidyl-1D-myo-inositol (1-16:0, 2-18:1) | endoplasmic reticulum membrane | 3.1.3.- | SAC1 | -
PI 3-P phosphatase (1-16:1, 2-18:1), ER membrane | H2O + 1-phosphatidyl-1D-myo-inositol 3-phosphate (1-16:1, 2-18:1) → phosphate + 1-phosphatidyl-1D-myo-inositol (1-16:1, 2-18:1) | endoplasmic reticulum membrane | 3.1.3.- | SAC1 | -
PI 3-P phosphatase (1-18:0, 2-18:1), ER membrane | H2O + 1-phosphatidyl-1D-myo-inositol 3-phosphate (1-18:0, 2-18:1) → phosphate + 1-phosphatidyl-1D-myo-inositol (1-18:0, 2-18:1) | endoplasmic reticulum membrane | 3.1.3.- | SAC1 | -
PI 3-P phosphatase (1-18:1, 2-18:1), ER membrane | H2O + 1-phosphatidyl-1D-myo-inositol 3-phosphate (1-18:1, 2-18:1) → phosphate + 1-phosphatidyl-1D-myo-inositol (1-18:1, 2-18:1) | endoplasmic reticulum membrane | 3.1.3.- | SAC1 | -
PI 3-P phosphatase (1-16:0, 2-16:1), Golgi membrane | H2O + 1-phosphatidyl-1D-myo-inositol 3-phosphate (1-16:0, 2-16:1) → phosphate + 1-phosphatidyl-1D-myo-inositol (1-16:0, 2-16:1) | Golgi membrane | 3.1.3.- | SAC1 | -
phosphatidylinositol 4-kinase (1-16:0, 2-16:1), Golgi membrane | 1-phosphatidyl-1D-myo-inositol (1-16:0, 2-16:1) + ATP → H+ + ADP + 1-phosphatidyl-1D-myo-inositol 4-phosphate (1-16:0, 2-16:1) | Golgi membrane | 2.7.1.67 | FRQ1 and PIK1 | -
PI 4-P phosphatase (1-16:0, 2-16:1), Golgi membrane | H2O + 1-phosphatidyl-1D-myo-inositol 4-phosphate (1-16:0, 2-16:1) → phosphate + 1-phosphatidyl-1D-myo-inositol (1-16:0, 2-16:1) | Golgi membrane | 3.1.3.- | SAC1 | -
PI 3-P phosphatase (1-16:1, 2-16:1), Golgi membrane | H2O + 1-phosphatidyl-1D-myo-inositol 3-phosphate (1-16:1, 2-16:1) → phosphate + 1-phosphatidyl-1D-myo-inositol (1-16:1, 2-16:1) | Golgi membrane | 3.1.3.- | SAC1 | -
phosphatidylinositol 4-kinase (1-16:1, 2-16:1), Golgi membrane | ATP + 1-phosphatidyl-1D-myo-inositol (1-16:1, 2-16:1) → H+ + ADP + 1-phosphatidyl-1D-myo-inositol 4-phosphate (1-16:1, 2-16:1) | Golgi membrane | 2.7.1.67 | FRQ1 and PIK1 | -
PI 4-P phosphatase (1-16:1, 2-16:1), Golgi membrane | H2O + 1-phosphatidyl-1D-myo-inositol 4-phosphate (1-16:1, 2-16:1) → phosphate + 1-phosphatidyl-1D-myo-inositol (1-16:1, 2-16:1) | Golgi membrane | 3.1.3.- | SAC1 | -
PI 3-P phosphatase (1-18:0, 2-16:1), Golgi membrane | H2O + 1-phosphatidyl-1D-myo-inositol 3-phosphate (1-18:0, 2-16:1) → phosphate + 1-phosphatidyl-1D-myo-inositol (1-18:0, 2-16:1) | Golgi membrane | 3.1.3.- | SAC1 | -
phosphatidylinositol 4-kinase (1-18:0, 2-16:1), Golgi membrane | ATP + 1-phosphatidyl-1D-myo-inositol (1-18:0, 2-16:1) → H+ + ADP + 1-phosphatidyl-1D-myo-inositol 4-phosphate (1-18:0, 2-16:1) | Golgi membrane | 2.7.1.67 | FRQ1 and PIK1 | -
PI 4-P phosphatase (1-18:0, 2-16:1), Golgi membrane | H2O + 1-phosphatidyl-1D-myo-inositol 4-phosphate (1-18:0, 2-16:1) → phosphate + 1-phosphatidyl-1D-myo-inositol (1-18:0, 2-16:1) | Golgi membrane | 3.1.3.- | SAC1 | -
PI 3-P phosphatase (1-18:1, 2-16:1), Golgi membrane | H2O + 1-phosphatidyl-1D-myo-inositol 3-phosphate (1-18:1, 2-16:1) → phosphate + 1-phosphatidyl-1D-myo-inositol (1-18:1, 2-16:1) | Golgi membrane | 3.1.3.- | SAC1 | -
phosphatidylinositol 4-kinase (1-18:1, 2-16:1), Golgi membrane | ATP + 1-phosphatidyl-1D-myo-inositol (1-18:1, 2-16:1) → H+ + ADP + 1-phosphatidyl-1D-myo-inositol 4-phosphate (1-18:1, 2-16:1) | Golgi membrane | 2.7.1.67 | FRQ1 and PIK1 | -
PI 4-P phosphatase (1-18:1, 2-16:1), Golgi membrane | H2O + 1-phosphatidyl-1D-myo-inositol 4-phosphate (1-18:1, 2-16:1) → phosphate + 1-phosphatidyl-1D-myo-inositol (1-18:1, 2-16:1) | Golgi membrane | 3.1.3.- | SAC1 | -
PI 3-P phosphatase (1-16:0, 2-18:1), Golgi membrane | H2O + 1-phosphatidyl-1D-myo-inositol 3-phosphate (1-16:0, 2-18:1) → phosphate + 1-phosphatidyl-1D-myo-inositol (1-16:0, 2-18:1) | Golgi membrane | 3.1.3.- | SAC1 | -
phosphatidylinositol 4-kinase (1-16:0, 2-18:1), Golgi membrane | ATP + 1-phosphatidyl-1D-myo-inositol (1-16:0, 2-18:1) → H+ + ADP + 1-phosphatidyl-1D-myo-inositol 4-phosphate (1-16:0, 2-18:1) | Golgi membrane | 2.7.1.67 | FRQ1 and PIK1 | -
PI 4-P phosphatase (1-16:0, 2-18:1), Golgi membrane | H2O + 1-phosphatidyl-1D-myo-inositol 4-phosphate (1-16:0, 2-18:1) → phosphate + 1-phosphatidyl-1D-myo-inositol (1-16:0, 2-18:1) | Golgi membrane | 3.1.3.- | SAC1 | -
PI 3-P phosphatase (1-16:1, 2-18:1), Golgi membrane | H2O + 1-phosphatidyl-1D-myo-inositol 3-phosphate (1-16:1, 2-18:1) → phosphate + 1-phosphatidyl-1D-myo-inositol (1-16:1, 2-18:1) | Golgi membrane | 3.1.3.- | SAC1 | -
phosphatidylinositol 4-kinase (1-16:1, 2-18:1), Golgi membrane | ATP + 1-phosphatidyl-1D-myo-inositol (1-16:1, 2-18:1) → H+ + ADP + 1-phosphatidyl-1D-myo-inositol 4-phosphate (1-16:1, 2-18:1) | Golgi membrane | 2.7.1.67 | FRQ1 and PIK1 | -
PI 4-P phosphatase (1-16:1, 2-18:1), Golgi membrane | H2O + 1-phosphatidyl-1D-myo-inositol 4-phosphate (1-16:1, 2-18:1) → phosphate + 1-phosphatidyl-1D-myo-inositol (1-16:1, 2-18:1) | Golgi membrane | 3.1.3.- | SAC1 | -
PI 3-P phosphatase (1-18:0, 2-18:1), Golgi membrane | H2O + 1-phosphatidyl-1D-myo-inositol 3-phosphate (1-18:0, 2-18:1) → phosphate + 1-phosphatidyl-1D-myo-inositol (1-18:0, 2-18:1) | Golgi membrane | 3.1.3.- | SAC1 | -
phosphatidylinositol 4-kinase (1-18:0, 2-18:1), Golgi membrane | ATP + 1-phosphatidyl-1D-myo-inositol (1-18:0, 2-18:1) → H+ + ADP + 1-phosphatidyl-1D-myo-inositol 4-phosphate (1-18:0, 2-18:1) | Golgi membrane | 2.7.1.67 | FRQ1 and PIK1 | -
PI 4-P phosphatase (1-18:0, 2-18:1), Golgi membrane | H2O + 1-phosphatidyl-1D-myo-inositol 4-phosphate (1-18:0, 2-18:1) → phosphate + 1-phosphatidyl-1D-myo-inositol (1-18:0, 2-18:1) | Golgi membrane | 3.1.3.- | SAC1 | -
PI 3-P phosphatase (1-18:1, 2-18:1), Golgi membrane | H2O + 1-phosphatidyl-1D-myo-inositol 3-phosphate (1-18:1, 2-18:1) → phosphate + 1-phosphatidyl-1D-myo-inositol (1-18:1, 2-18:1) | Golgi membrane | 3.1.3.- | SAC1 | -
phosphatidylinositol 4-kinase (1-18:1, 2-18:1), Golgi membrane | ATP + 1-phosphatidyl-1D-myo-inositol (1-18:1, 2-18:1) → H+ + ADP + 1-phosphatidyl-1D-myo-inositol 4-phosphate (1-18:1, 2-18:1) | Golgi membrane | 2.7.1.67 | FRQ1 and PIK1 | -
PI 4-P phosphatase (1-18:1, 2-18:1), Golgi membrane | H2O + 1-phosphatidyl-1D-myo-inositol 4-phosphate (1-18:1, 2-18:1) → phosphate + 1-phosphatidyl-1D-myo-inositol (1-18:1, 2-18:1) | Golgi membrane | 3.1.3.- | SAC1 | -
PI 3,5-P2 phosphatase (1-16:0, 2-16:1), cell envelope | H2O + 1-phosphatidyl-1D-myo-inositol 3,5-bisphosphate (1-16:0, 2-16:1) → 1-phosphatidyl-1D-myo-inositol 3-phosphate (1-16:0, 2-16:1) + phosphate | cell envelope | 3.1.3.-, 3.1.3.36 | INP52 or INP53 | -
PI 3-P phosphatase (1-16:0, 2-16:1), cell envelope | H2O + 1-phosphatidyl-1D-myo-inositol 3-phosphate (1-16:0, 2-16:1) → 1-phosphatidyl-1D-myo-inositol (1-16:0, 2-16:1) + phosphate | cell envelope | 3.1.3.-, 3.1.3.36 | INP52 or INP53 | -
phosphatidylinositol 4-kinase (1-16:0, 2-16:1), cell envelope | ATP + 1-phosphatidyl-1D-myo-inositol (1-16:0, 2-16:1) → H+ + ADP + 1-phosphatidyl-1D-myo-inositol 4-phosphate (1-16:0, 2-16:1) | cell envelope | 2.7.1.67 | LSB6 or STT4 | -
PI 4-P 5-kinase (1-16:0, 2-16:1), cell envelope | ATP + 1-phosphatidyl-1D-myo-inositol 4-phosphate (1-16:0, 2-16:1) → H+ + ADP + 1-phosphatidyl-1D-myo-inositol 4,5-bisphosphate (1-16:0, 2-16:1) | cell envelope | 2.7.1.68 | MSS4 | -
PI 4,5-P2 phosphatase (1-16:0, 2-16:1), cell envelope | 1-phosphatidyl-1D-myo-inositol 4,5-bisphosphate (1-16:0, 2-16:1) + H2O → 1-phosphatidyl-1D-myo-inositol 4-phosphate (1-16:0, 2-16:1) + phosphate | cell envelope | 3.1.3.-, 3.1.3.36 | INP51 or INP52 or INP53 | -
PI 4-P phosphatase (1-16:0, 2-16:1), cell envelope | 1-phosphatidyl-1D-myo-inositol 4-phosphate (1-16:0, 2-16:1) + H2O → 1-phosphatidyl-1D-myo-inositol (1-16:0, 2-16:1) + phosphate | cell envelope | 3.1.3.-, 3.1.3.36 | INP52 or INP53 | -
PI 3,5-P2 phosphatase (1-16:1, 2-16:1), cell envelope | H2O + 1-phosphatidyl-1D-myo-inositol 3,5-bisphosphate (1-16:1, 2-16:1) → phosphate + 1-phosphatidyl-1D-myo-inositol 3-phosphate (1-16:1, 2-16:1) | cell envelope | 3.1.3.-, 3.1.3.36 | INP52 or INP53 | -
PI 3-P phosphatase (1-16:1, 2-16:1), cell envelope | H2O + 1-phosphatidyl-1D-myo-inositol 3-phosphate (1-16:1, 2-16:1) → 1-phosphatidyl-1D-myo-inositol (1-16:1, 2-16:1) + phosphate | cell envelope | 3.1.3.-, 3.1.3.36 | INP52 or INP53 | -
phosphatidylinositol 4-kinase (1-16:1, 2-16:1), cell envelope | ATP + 1-phosphatidyl-1D-myo-inositol (1-16:1, 2-16:1) → H+ + ADP + 1-phosphatidyl-1D-myo-inositol 4-phosphate (1-16:1, 2-16:1) | cell envelope | 2.7.1.67 | LSB6 or STT4 | -
PI 4-P 5-kinase (1-16:1, 2-16:1), cell envelope | ATP + 1-phosphatidyl-1D-myo-inositol 4-phosphate (1-16:1, 2-16:1) → H+ + ADP + 1-phosphatidyl-1D-myo-inositol 4,5-bisphosphate (1-16:1, 2-16:1) | cell envelope | 2.7.1.68 | MSS4 | -
PI 4,5-P2 phosphatase (1-16:1, 2-16:1), cell envelope | 1-phosphatidyl-1D-myo-inositol 4,5-bisphosphate (1-16:1, 2-16:1) + H2O → 1-phosphatidyl-1D-myo-inositol 4-phosphate (1-16:1, 2-16:1) + phosphate | cell envelope | 3.1.3.-, 3.1.3.36 | INP51 or INP52 or INP53 | -
PI 4-P phosphatase (1-16:1, 2-16:1), cell envelope | 1-phosphatidyl-1D-myo-inositol 4-phosphate (1-16:1, 2-16:1) + H2O → 1-phosphatidyl-1D-myo-inositol (1-16:1, 2-16:1) + phosphate | cell envelope | 3.1.3.-, 3.1.3.36 | INP52 or INP53 | -
PI 3,5-P2 phosphatase (1-18:0, 2-16:1), cell envelope | H2O + 1-phosphatidyl-1D-myo-inositol 3,5-bisphosphate (1-18:0, 2-16:1) → phosphate + 1-phosphatidyl-1D-myo-inositol 3-phosphate (1-18:0, 2-16:1) | cell envelope | 3.1.3.-, 3.1.3.36 | INP52 or INP53 | -
PI 3-P phosphatase (1-18:0, 2-16:1), cell envelope | H2O + 1-phosphatidyl-1D-myo-inositol 3-phosphate (1-18:0, 2-16:1) → 1-phosphatidyl-1D-myo-inositol (1-18:0, 2-16:1) + phosphate | cell envelope | 3.1.3.-, 3.1.3.36 | INP52 or INP53 | -
phosphatidylinositol 4-kinase (1-18:0, 2-16:1), cell envelope | ATP + 1-phosphatidyl-1D-myo-inositol (1-18:0, 2-16:1) → H+ + ADP + 1-phosphatidyl-1D-myo-inositol 4-phosphate (1-18:0, 2-16:1) | cell envelope | 2.7.1.67 | LSB6 or STT4 | -
PI 4-P 5-kinase (1-18:0, 2-16:1), cell envelope | ATP + 1-phosphatidyl-1D-myo-inositol 4-phosphate (1-18:0, 2-16:1) → H+ + ADP + 1-phosphatidyl-1D-myo-inositol 4,5-bisphosphate (1-18:0, 2-16:1) | cell envelope | 2.7.1.68 | MSS4 | -
PI 4,5-P2 phosphatase (1-18:0, 2-16:1), cell envelope | 1-phosphatidyl-1D-myo-inositol 4,5-bisphosphate (1-18:0, 2-16:1) + H2O → 1-phosphatidyl-1D-myo-inositol 4-phosphate (1-18:0, 2-16:1) + phosphate | cell envelope | 3.1.3.-, 3.1.3.36 | INP51 or INP52 or INP53 | -
PI 4-P phosphatase (1-18:0, 2-16:1), cell envelope | 1-phosphatidyl-1D-myo-inositol 4-phosphate (1-18:0, 2-16:1) + H2O → 1-phosphatidyl-1D-myo-inositol (1-18:0, 2-16:1) + phosphate | cell envelope | 3.1.3.-, 3.1.3.36 | INP52 or INP53 | -
PI 3,5-P2 phosphatase (1-18:1, 2-16:1), cell envelope | H2O + 1-phosphatidyl-1D-myo-inositol 3,5-bisphosphate (1-18:1, 2-16:1) → phosphate + 1-phosphatidyl-1D-myo-inositol 3-phosphate (1-18:1, 2-16:1) | cell envelope | 3.1.3.-, 3.1.3.36 | INP52 or INP53 | -
PI 3-P phosphatase (1-18:1, 2-16:1), cell envelope | H2O + 1-phosphatidyl-1D-myo-inositol 3-phosphate (1-18:1, 2-16:1) → 1-phosphatidyl-1D-myo-inositol (1-18:1, 2-16:1) + phosphate | cell envelope | 3.1.3.-, 3.1.3.36 | INP52 or INP53 | -
phosphatidylinositol 4-kinase (1-18:1, 2-16:1), cell envelope | ATP + 1-phosphatidyl-1D-myo-inositol (1-18:1, 2-16:1) → H+ + ADP + 1-phosphatidyl-1D-myo-inositol 4-phosphate (1-18:1, 2-16:1) | cell envelope | 2.7.1.67 | LSB6 or STT4 | -
PI 4-P 5-kinase (1-18:1, 2-16:1), cell envelope | ATP + 1-phosphatidyl-1D-myo-inositol 4-phosphate (1-18:1, 2-16:1) → H+ + ADP + 1-phosphatidyl-1D-myo-inositol 4,5-bisphosphate (1-18:1, 2-16:1) | cell envelope | 2.7.1.68 | MSS4 | -